N-acetylmuramate degradation in Amycolatopsis thermoflava

Class: Amino-sugar metabolism. Proteins placed by automatic annotation (unreviewed entries).

Member: N-acetylmuramic acid 6-phosphate etherase (EC 4.2.1.126). Genes: murQ (EDD35_3940, A0A3N2H067)
  N-acetyl-D-muramate 6-phosphate + H2O = N-acetyl-D-glucosamine 6-phosphate + (R)-lactate [RHEA:26410]
